A KEGG organism pathway
Organism: Streptococcus gordonii (Prokaryotes > Bacteria > Bacilli > Streptococcus)
Genes are placed on KEGG's reference pathway by orthology. The organism may not use every step.

## Interactions and regulation (reference wiring, genes placed by orthology)
SGO_2136 [ampC] inhibits beta-Lactam antibiotics.
beta-Lactam antibiotics inhibits pbp1a, pbp1b, pbp2a, pbp2b and pbp2X.
beta-Lactam antibiotics indirectly activates hppA group (hppA, hppG, hppH, hppB, amiD, amiE, amiF, SGO_1716 [oppA]).
beta-Lactam antibiotics activates SGO_1280 [blaR1].
SGO_1280 [blaR1] inhibits SGO_1281 [blaI].

## Genes
SGO_2136: conserved hypothetical protein [K01467; EC 3.5.2.6]
hppA (SGO_1712): oligopeptide-binding lipoprotein [K15580]
hppG (SGO_1713): oligopeptide-binding lipoprotein [K15580]
hppH (SGO_1715): oligopeptide-binding lipoprotein [K15580]
SGO_1716: oligopeptide binding protein [K15580]
hppB (SGO_1711): Oligopeptide transport system permease [K15581]
amiD (SGO_1710): Oligopeptide transport system permease protein [K15582]
amiE (SGO_1709): Oligopeptide transport ATP-binding protein [K15583]
amiF (SGO_1708): Oligopeptide transport ATP-binding protein amiF [K10823]
SGO_1280: putative membrane-associated Zn-dependent protease [K02172]
SGO_1281: penicillinase repressor, putative [K02171]
pbp1a (SGO_0586): penicillin-binding protein 1A [K05366; EC 2.4.99.28, 3.4.16.4]
pbp1b (SGO_1928): penicillin-binding protein 1B [K03693]
pbp2a (SGO_2010): penicillin-binding protein 2A [K12555; EC 2.4.99.28, 3.4.16.4]
pbp2b (SGO_1449): penicillin-binding protein 2B [K00687]
pbp2X (SGO_0575): penicillin-binding protein 2X [K12556]

The pathway described above: beta-Lactam resistance - Streptococcus gordonii
KEGG pathway sgo01501
Class: Human Diseases > Drug resistance: antimicrobial

The beta-lactam antibiotics are the most widely used group of antibiotics, which exert their effect by interfering with the structural crosslinking of peptidoglycans in bacterial cell walls. Over the past decades, a rapid increase in the number of beta-lactam-resistant clinical isolates is observed. Bacterial resistance to beta-lactam antibiotics can be achieved by any of the following strategies: producing inactivating enzymes called beta-lactamases, altering the beta-lactam targets of penicillin-binding proteins (PBPs), reducing transport of beta-lactams into the periplasmic space via changes in porins, and using the mechanisms for exclusion of beta-lactams by way of efflux pumps. Resistance may result from intrinsic properties of organisms, through gene mutations, and through plasmid- and transposon-specified genes.
